# Amino acid metabolism > biosynthesis > glutamate family > glutamate-derived amino acids > proline > main pathway

Organism: Lactuca sativa
Source: MapMan bin assignment (PLAZA 5.0)

Amino acid metabolism > biosynthesis > glutamate family > glutamate-derived amino acids > proline > main pathway > pyrroline-5-carboxylate synthetase (7):
- Lsat_1_v5_gn_2_117820
- Lsat_1_v5_gn_3_58100
- Lsat_1_v5_gn_4_87120
- Lsat_1_v5_gn_8_14760
- Lsat_1_v5_gn_8_14780
- Lsat_1_v5_gn_8_84340
- Lsat_1_v5_gn_9_63480

Amino acid metabolism > biosynthesis > glutamate family > glutamate-derived amino acids > proline > main pathway > pyrroline-5-carboxylate reductase (1):
- Lsat_1_v5_gn_4_129320

Identifier: 4.1.1.1.4.1
Parent bin: Amino acid metabolism > biosynthesis > glutamate family > glutamate-derived amino acids > proline
Child terms with annotated genes: Amino acid metabolism > biosynthesis > glutamate family > glutamate-derived amino acids > proline > main pathway > pyrroline-5-carboxylate synthetase (7); Amino acid metabolism > biosynthesis > glutamate family > glutamate-derived amino acids > proline > main pathway > pyrroline-5-carboxylate reductase (1)
